Exchange and demand reactions in Rhizobium oryzae CGMCC 1 7048
Subsystem of EMBL GEMs Rhizobium oryzae CGMCC 1 7048, a genome-scale metabolic model of Rhizobium oryzae CGMCC 1 7048. It holds 196 reactions.

Boundary reactions, extracellular space, both ways: D-Glucose; H2O; 2',3'-Cyclic AMP; 2',3'-Cyclic CMP; 2',3'-Cyclic GMP; 2',3'-Cyclic UMP; 2-Dehydro-D-gluconate; H+; 2-Phosphoglycolate; D-Glycerate 2-phosphate; L-Leucine; 3'-AMP; 3'-cmp; 3'-GMP; 3 Hydroxyphenylacetic acid; 3-Phospho-D-glycerate; 3'-UMP; 4-Hydroxybenzoate; L-Alanine; 4-Hydroxy-L-threonine; Chloride; Dextrin; L-Arabinose; 4-Aminobutanoate; Acetaldehyde; Acetate; Choline; N-Acetyl-D-mannosamine; Cis-Aconitate; Phosphate; Ammonium; Agmatine; L-Malate; L-Asparagine; D-Alanine; L-Glutamine; Glycine; L-Serine; L-Threonine; L-Arginine; Maltose; Maltotriose; N-Acetyl-D-glucosamine(anhydrous)N-Acetylmuramic acid; D Arabinose; Fe3+; L-Lysine; Ornithine; L-Aspartate; Arsenite; Arsenate; Potassium; L-Proline; Cellobiose; Methanol; Alpha Methyl D glucoside; Beta Methylglucoside; Butanol; Butanesulfonate; Butanesulfonate; Butyrate (n-C4:0); Benzoate; Calcium; Choline sulfate; Citrate; Magnesium; Mn2+; Co2+; Zinc; Succinate; Formate; Oxalate; CO2; P-Cresol; Cu2+; Cu+; O2; L-Glutamate; Cytidine; Decanoate (n-C10:0); Dodecanoate (n-C12:0); D-Lactate; Deoxyribose; 1-deoxy-D-xylulose; Phosphoethanolamine KDO(2)-lipid (A); Hexadecanoate (n-C16:0); Hexadecenoate (n-C16:1); Octadecanoate (n-C18:0); Octadecenoate (n-C18:1); Tetradecanoate (n-C14:0); Ethanolamine; Ethanesulfonate; Ethanesulfonate; Ethanol; H2; Fe2+; Enterochelin; Fe-enterobactin; Formamide; D-Fructose; Fructoselysine; Fumarate; D-Glucose 1-phosphate; Sn-Glycero-3-phosphocholine; Sn-Glycero-3-phospho-1-inositol; Glycerophosphoserine; Alpha-D-Galactose 1-phosphate; D-Galactose; D-Galactonate; D-Galactarate; D-Gluconate; D-Glucuronate; Beta-1,3/1,4-glucan (Barley, n=6, Glc beta1->3,4 Glc); Beta-1,3/1,4-glucan (Barley, n=4, Glc beta1->3,4 Glc); Glycerol 3-phosphate; Glycine betaine; Glycerol 2-phosphate; Glycerol; Guanosine; Guanine; Hydrogen sulfide; Hexanesulfonate; L-Histidine; 4-Hydroxyphenylacetate; Hypoxanthine; Taurine; Isobutyrate; Isocitrate; L-Isoleucine; Indole; Myo-Inositol; Isethionic acid; Isethionate; KDO(2)-lipid IV(A); Alpha L Arabinan; Lactose; Laminaribiose; Laminarin (n=30 repeat units, beta -1,3 glc); D-Malate; Maltoheptaose; Maltotetraose; Mannotetraose; Melibiose; L-Methionine; Molybdate; Methanesulfonate; Nitrite; Nitrate; Uridine; Oxaloacetate; Undecaprenyl diphosphate galactose-rhamnose-mannose-abequose-acetyl.
Boundary reactions, extracellular space, both ways: Octanoate (n-C8:0); Orotate; Phenylacetic acid; Phthiocerol dimycocerosate A (Mtb); Propionate (n-C3:0); Phenylpropanoate; L-Prolinylglycine; Putrescine; Pyridoxine; Pyruvate; Sulfate; L-Valine; Raffinose; Ribitol; Spermidine; D-Ribose; L-Rhamnose; Salmochelin-S4-Fe-III; Salmochelin-S4; D-Sorbitol; Shikimate; Sulfite; Sulfur; Sucrose; Sulfoacetate; Sulfoacetate; L-tartrate; Tetrathionate; Toluene; Trehalose; Thiosulfate; Tetradecenoate (n-C14:1); Xylan (12 backbone units, 3 glcur side chain); Xylan (4 backbone units, 1 glcur side chain); Xylan (8 backbone units, 2 glcur side chain); Xylotriose; D-Xylose; Xylobiose.
Boundary reactions, cytosol, leaves the system: 2-Octaprenyl-6-hydroxyphenol; P-Cresol; 4-Hydroxy-benzyl alcohol; 5'-deoxyribose; Heme O; Lipoate (protein bound); Molybdate; Siroheme.